MapMan bin: Protein modification > phosphorylation > protein kinase (VPS15)
Species: Sequoiadendron giganteum
Database: MapMan bin assignment (PLAZA 5.0)
Identifier: 18.4.18
Parent bin: Protein modification > phosphorylation

Genes assigned to this bin (2):
- SEGI_14388
- SEGI_30648
